One subsystem of EMBL GEMs Azorhizobium caulinodans ORS 571, a genome-scale metabolic model of Azorhizobium caulinodans ORS 571: 3 reactions and 4 genes.
The model file names no subsystems; reactions are grouped by the subsystem or pathway that their identifiers have in BiGG, VMH, KEGG or MetaCyc, so a group may be only a fragment of its pathway.

reaction | equation | compartment | EC | gene rule | PMID
Deoxycytidine kinase | ATP + Deoxycytidine -> ADP + DCMP + H+ | cytosol | 2.7.1.145, 2.7.1.213, 2.7.1.74 | - | -
Phosphoribosylformylglycinamidine synthase | ATP + N2-Formyl-N1-(5-phospho-D-ribosyl)glycinamide + L-Glutamine + H2O -> ADP + 2-(Formamido)-N1-(5-phospho-D-ribosyl)acetamidine + L-Glutamate + 2 H+ + Phosphate | cytosol | 6.3.5.3 | WP_012170756.1 and WP_012170757.1 and WP_012170758.1 | -
Uricase | 2 H2O + O2 + Urate -> Allantoin + CO2 + Hydrogen peroxide | cytosol | 1.7.3.3 | WP_012169320.1 | -

Subsystem: Nucleotides and nucleic acids